A KEGG organism pathway
Organism: Prevotella dentalis (Prokaryotes > Bacteria > Bacteroidota > Prevotella)
Projected from a reference pathway through KEGG orthologs, so not all of it need apply to this organism.

## Reactions
  L-Alanine <=> D-Alanine (R00401, EC 5.1.1.1). Catalysed by Alr-MurF fusion protein: Prede_2705.
  D-Alanine => D-Alanyl-D-alanine. ATP + 2 D-Alanine <=> ADP + Orthophosphate + D-Alanyl-D-alanine (R01150, EC 6.3.2.4). Catalysed by D-alanine-D-alanine ligase: Prede_0145.
  D-Glutamate => UDP-N-acetylmuramoyl-L-alanyl-D-glutamate. ATP + UDP-N-acetylmuramoyl-L-alanine + D-Glutamate <=> ADP + Orthophosphate + UDP-N-acetylmuramoyl-L-alanyl-D-glutamate (R02783, EC 6.3.2.9). Catalysed by UDP-N-acetylmuramoylalanine--D-glutamate ligase: Prede_0101.
  L-Glutamate <=> D-Glutamate (R00260, EC 5.1.1.3). Catalysed by glutamate racemase: Prede_1290.
  meso-2,6-Diaminoheptanedioate => L-Lysine. meso-2,6-Diaminoheptanedioate <=> L-Lysine + CO2 (R00451, EC 4.1.1.20). Catalysed by diaminopimelate decarboxylase: Prede_0597.

Name of this pathway: D-Amino acid metabolism - Prevotella dentalis
KEGG pathway pdt00470
Class: Metabolism > Metabolism of other amino acids
